# Protein biosynthesis > ribosome biogenesis > large ribosomal subunit (LSU) > LSU processome > pre-60S ribosomal subunit nuclear assembly > assembly factor (NOP4)

Organism: Musa acuminata
Source: MapMan bin assignment (PLAZA 5.0)

Genes assigned to this bin (2):
- Ma01_g10020
- Ma01_g10080

Identifier: 17.1.2.2.1.2
Parent bin: Protein biosynthesis > ribosome biogenesis > large ribosomal subunit (LSU) > LSU processome > pre-60S ribosomal subunit nuclear assembly
